Organism: Glycine max
Source: SoyCyc table of 20230103 (computationally predicted pathway/genome database)

Reaction steps:
1. benzyl alcohol + acetyl-CoA => benzyl acetate + coenzyme A (EC 2.3.1.224)
   enzyme: acetyl-CoA-benzylalcohol acetyltransferase, encoded by Glyma.18G111800, Glyma.03G028700, Glyma.14G031100, Glyma.13G108000, Glyma.08G306500, Glyma.08G306300, Glyma.10G209900, Glyma.02G073800, Glyma.02G185100, Glyma.02G283500
2. benzyl alcohol + benzoyl-CoA => benzyl benzoate + coenzyme A (EC 2.3.1.196)
   enzyme: benzoyl-CoA:benzyl alcohol benzoyltransferase, encoded by Glyma.02G001100, Glyma.10G000300, Glyma.10G159600, Glyma.01G152000, Glyma.03G244400, Glyma.03G244300, Glyma.03G244600, Glyma.19G242000, Glyma.19G242100
3. S-adenosyl-L-methionine + salicylate => methylsalicylate + S-adenosyl-L-homocysteine (EC 2.1.1.274)
   enzyme: salicylate 1-O-methyltransferase, encoded by Glyma.16G134666, Glyma.16G134732, Glyma.16G134400, Glyma.16G134500, Glyma.16G134600, Glyma.16G134000, Glyma.02G054200, Glyma.02G053900, Glyma.02G121000, Glyma.01G063100, Glyma.01G171600, Glyma.09G253900, Glyma.09G254140, Glyma.09G253832, Glyma.09G254200, Glyma.18G238900
4. S-adenosyl-L-methionine + benzoate => methyl benzoate + S-adenosyl-L-homocysteine (EC 2.1.1.273)
   enzyme: S-adenosyl-L-methionine:benzoic acid carboxymethyltransferase, encoded by Glyma.16G134666, Glyma.16G134732, Glyma.16G134400, Glyma.16G134600, Glyma.02G121000, Glyma.01G063100, Glyma.09G253900, Glyma.09G254140, Glyma.09G254200, Glyma.18G238900

Genes (35): Glyma.18G111800, Glyma.03G028700, Glyma.14G031100, Glyma.13G108000, Glyma.08G306500, Glyma.08G306300, Glyma.10G209900, Glyma.02G073800, Glyma.02G185100, Glyma.02G283500, Glyma.02G001100, Glyma.10G000300, Glyma.10G159600, Glyma.01G152000, Glyma.03G244400, Glyma.03G244300, Glyma.03G244600, Glyma.19G242000, Glyma.19G242100, Glyma.16G134666, Glyma.16G134732, Glyma.16G134400, Glyma.16G134500, Glyma.16G134600, Glyma.16G134000, Glyma.02G054200, Glyma.02G053900, Glyma.02G121000, Glyma.01G063100, Glyma.01G171600, Glyma.09G253900, Glyma.09G254140, Glyma.09G253832, Glyma.09G254200, Glyma.18G238900

The pathway described above is: volatile benzenoid biosynthesis I (ester formation)

Identifier: PWY-4203
Pathway class: Volatile Benzenoid Biosynthesis
Evidence in the reference record: author statement, experimental
References: PMID 15326281, 12732318, 9489012, 14617060, 12226525

Summary (from the reference record of this pathway):
General information: A broad variety of volatile ester compounds have been found to constitute components of complex cocktails in numerous plants emitted to serve in both reproductive and vegetative processes. More than 1.000 low-molecular-weight organic compounds have been identified to date [PMID 15326281], most of them components of floral scents. The flower volatiles function as pollinator attractants but may also be involved in defense mechanism, such as airborne signals to attract natural predators of herbivores [PMID 12732318], to directly repel herbivores or to activate defense-related genes in neighboring plants or healthy tissue in infected plants. Methylbenzoate, methylsalicylate, benzylbenzoate and benzylacetate are found and investigated in floral scents of Clarkia breweri and Arabidopsis thaliana. Together with cinnamoic esters, terpenoids, fatty acid derivatives, C5-branched compounds, and various nitrogen and sulfur containing compounds [PMID 15326281] benzenoid esters form the core of physiologically active volatiles in plants. Certain volatiles such as methylsalicylate and methyl jasmonate (jasmonic acid biosynthesis) are also thought to be involved in cell-to-cell signaling. Special information: The acetyl CoA:acetyl alcohol acetyltransferase (BEAT) catalyzes the formation of benzylacetate in Clarkia breweri which represents 20 to 40% of the total scent output of this plant. Two other major volatiles benzylbenzoate and methylsalicylate account for 5% each of the scent [PMID 9489012]. In Arabidopsis thaliana the emission of methylsalicylate and methylbenzoate has been observed as a response to biotic and abiotic stress. The enzyme(s) catalyzing those reactions SAMT (salicylic acid methyltransferase) and BAMT (benzoic acid methyltransferase) - together with the THeobromine synthase termed as SABATH family - represent a structural related group with no significant sequence similarity to other methyltransferases. The Arabidopsis thaliana gene AtBSMT1 and its ortholog in Arabidopsis lyrata (AlBSMT1) can use both substrates (salicylic acid, benzoic acid) but express different substrate affinities [PMID 14617060]. Benzoyl-coenzyme A (CoA):benzyl alcohol benzoyl transferase (BEBT) identified from Clarkia breweri catalyzes the formation of benzylbenzoate (a major volatile) with a broader substrate specificity towards other alcohols and acetyl CoAs. Interestingly, the most similar protein to BEBT found in Arabidopsis does not accept benzoyl CoA but catalyzes the formation of cis-3-hexen-1-yl acetate, another green-leaf volatile using acetyl CoA as substrate [PMID 12226525].
